DTTP biosynthesis in Phaetusa simplex

Class: Pyrimidine metabolism. Proteins placed by automatic annotation (unreviewed entries).

Member: thymidylate synthase (EC 2.1.1.45). Genes: Tyms (PHASIM_R07951, A0A7L4ARS6)
  dUMP + (6R)-5,10-methylene-5,6,7,8-tetrahydrofolate = 7,8-dihydrofolate + dTMP [RHEA:12104]
